One subsystem of AGORA2 Bacillus altitudinis 41KF2b, a genome-scale metabolic model of Bacillus altitudinis 41KF2b, version 2.01: 4 reactions and 7 genes.

1. Aminobutyraldehyde Dehydrogenase, EC 1.2.1.-, 1.2.1.19, 1.2.1.3
   4-Aminobutanal + H2O + NAD+ => 4-Aminobutanoate + 2 H+ + NADH  (cytosol)
   Genes: (g.239788.CDS.2886 or g.239788.CDS.3569 or g.239788.CDS.2859) or g.239788.CDS.44

2. 4-Aminobutyraldehyde:nad[c]+ oxidoreductase, EC 1.2.1.3
   4-Aminobutanal + H2O + NADP+ <=> 4-Aminobutanoate + 2 H+ + NADPH  (cytosol)
   Genes: g.239788.CDS.3569 or g.239788.CDS.2859 or g.239788.CDS.2886

3. Aspartate 1-Decarboxylase, EC 4.1.1.11, 4.1.1.15
   L-aspartate + H+ => beta-alanine + CO2  (cytosol)
   Genes: g.239788.CDS.2207 or (g.239788.CDS.85 or g.239788.CDS.3184)

4. Beta-Aminopropion Aldehyde:NAD+ Oxidoreductase
   beta-Aminopropion aldehyde + H2O + NAD+ => beta-alanine + 2 H+ + NADH  (cytosol)
   Genes: g.239788.CDS.2886 or g.239788.CDS.3569 or g.239788.CDS.2859

Genes: g.239788.CDS.2886, g.239788.CDS.3569, g.239788.CDS.2859, g.239788.CDS.44, g.239788.CDS.2207, g.239788.CDS.85, g.239788.CDS.3184

Subsystem: Beta-alanine metabolism